Organism: Echinostoma caproni. Proteins placed by automatic annotation (unreviewed entries).

Sub-pathway: D-glyceraldehyde 3-phosphate and acetaldehyde from 2-deoxy-alpha-D-ribose 1-phosphate
Step 2 of 2: deoxyribose-phosphate aldolase (EC 4.1.2.4). Genes: ECPE_LOCUS17093 (A0A183BD08)
  2-deoxy-D-ribose 5-phosphate = D-glyceraldehyde 3-phosphate + acetaldehyde [RHEA:12821]

Pathway: 2-deoxy-D-ribose 1-phosphate degradation (carbohydrate degradation) in Echinostoma caproni.
